Glyoxylate and dicarboxylate metabolism - Halorussus gelatinilyticus
KEGG pathway haxz00630
Organism: Halorussus gelatinilyticus (Prokaryotes > Archaea > Methanobacteriota > Halorussus)
Genes are placed on KEGG's reference pathway by orthology. The organism may not use every step.
Class: Metabolism > Carbohydrate metabolism

[Propanoyl-CoA metabolism, propanoyl-CoA => succinyl-CoA (module M00741, complete in this genome)]
1. Propanoyl-CoA => (S)-Methylmalonyl-CoA. ATP + Propanoyl-CoA + HCO3- <=> ADP + Orthophosphate + (S)-Methylmalonyl-CoA (R01859, EC 6.4.1.3). Catalysed by acetyl-CoA/propionyl-CoA/long-chain acyl-CoA carboxylase, biotin carboxylase, biotin carboxyl carrier protein: M0R88_00910; acetyl-CoA/propionyl-CoA carboxylase carboxyl transferase subunit: M0R88_00870; acetyl-CoA/propionyl-CoA carboxylase, PccX subunit: M0R88_00875.
2. (S)-Methylmalonyl-CoA => (R)-Methylmalonyl-CoA. (R)-Methylmalonyl-CoA <=> (S)-Methylmalonyl-CoA (R02765, EC 5.1.99.1). Catalysed by methylmalonyl-CoA/ethylmalonyl-CoA epimerase: mce (M0R88_11175), M0R88_16095.
3. (R)-Methylmalonyl-CoA <=> Succinyl-CoA (R00833, EC 5.4.99.2). Catalysed by methylmalonyl-CoA mutase, N-terminal domain: M0R88_11245, M0R88_13905; methylmalonyl-CoA mutase, C-terminal domain: M0R88_13625.

[Glyoxylate cycle (module M00012, partly present)]
1. Acetyl-CoA + Oxaloacetate <=> Citrate. Citrate + CoA <=> Acetyl-CoA + H2O + Oxaloacetate (R00351, EC 2.3.3.5). Catalysed by 2-methylcitrate synthase: M0R88_07090.
2. Citrate <=> cis-Aconitate. Citrate <=> cis-Aconitate + H2O (R01325, EC 4.2.1.3). Catalysed by aconitate hydratase A / 2-methylisocitrate dehydratase: M0R88_09005.
3. cis-Aconitate <=> Isocitrate. Isocitrate <=> cis-Aconitate + H2O (R01900, EC 4.2.1.3). Catalysed by aconitate hydratase A / 2-methylisocitrate dehydratase: M0R88_09005.
4. Isocitrate => Glyoxylate. Reaction R00479. No gene is listed for this step.
5. Acetyl-CoA + Glyoxylate => (S)-Malate. Reaction R00472 or R00473 then R10612. No gene is listed for this step.
6. (S)-Malate <=> Oxaloacetate. (S)-Malate + NAD+ <=> Oxaloacetate + NADH + H+ (R00342, EC 1.1.1.37). Catalysed by malate dehydrogenase: M0R88_06715.

[Further reactions]
- Acetyl-CoA => Acetoacetyl-CoA. 2 Acetyl-CoA <=> CoA + Acetoacetyl-CoA (R00238, EC 2.3.1.9). Catalysed by acetyl-CoA C-acetyltransferase: M0R88_14870, M0R88_17175, M0R88_17475.
- (R)-3-Hydroxybutanoyl-CoA => Crotonoyl-CoA. (R)-3-Hydroxybutanoyl-CoA <=> Crotonoyl-CoA + H2O (R03027, EC 4.2.1.55). Catalysed by 3-hydroxybutyryl-CoA dehydratase: M0R88_11415.
- (2S)-Ethylmalonyl-CoA <=> (2R)-Ethylmalonyl-CoA (R09979, EC 5.1.99.1). Catalysed by methylmalonyl-CoA/ethylmalonyl-CoA epimerase: mce, M0R88_16095.
- 2-Phosphoglycolate => Glycolate. 2-Phosphoglycolate + H2O <=> Glycolate + Orthophosphate (R01334, EC 3.1.3.18). Catalysed by phosphoglycolate phosphatase: M0R88_00455, M0R88_02015; phosphoglycolate phosphatase: M0R88_17565.
- Glyoxylate + L-Glutamate => 2-Oxoglutarate + Glycine. Glycine + 2-Oxoglutarate <=> Glyoxylate + L-Glutamate (R00372, EC 2.6.1.44). Catalysed by alanine-glyoxylate transaminase / serine-glyoxylate transaminase / serine-pyruvate transaminase: M0R88_17835.
- Glyoxylate => Glycine. L-Alanine + Glyoxylate <=> Pyruvate + Glycine (R00369, EC 2.6.1.44). Catalysed by alanine-glyoxylate transaminase / serine-glyoxylate transaminase / serine-pyruvate transaminase: M0R88_17835.
- Glycine => L-Serine. 5,10-Methylenetetrahydrofolate + Glycine + H2O <=> Tetrahydrofolate + L-Serine (R00945, EC 2.1.2.1). Catalysed by glycine hydroxymethyltransferase: M0R88_00555.
- L-Serine + Glyoxylate <=> Hydroxypyruvate + Glycine (R00588, EC 2.6.1.45). Catalysed by alanine-glyoxylate transaminase / serine-glyoxylate transaminase / serine-pyruvate transaminase: M0R88_17835.
- Glycine => Ammonia. Glycine + Tetrahydrofolate + NAD+ <=> 5,10-Methylenetetrahydrofolate + Ammonia + CO2 + NADH + H+ (R01221, EC 1.4.1.27). Catalysed by glycine cleavage system P protein (glycine dehydrogenase) subunit 1: gcvPA (M0R88_01395); glycine cleavage system P protein (glycine dehydrogenase) subunit 2: gcvPB (M0R88_01400); dihydrolipoyl dehydrogenase: lpdA (M0R88_06975); glycine cleavage system T protein (aminomethyltransferase): gcvT (M0R88_01385), M0R88_09655; glycine cleavage system H protein: gcvH (M0R88_01390).
- D-Ribulose 1-phosphate <=> Glycerone phosphate + Glycolaldehyde (R12696, EC 4.1.2.-). Catalysed by ribulose 1-phosphate aldolase: M0R88_06935.
- L-Glutamate => L-Glutamine. ATP + L-Glutamate + Ammonia <=> ADP + Orthophosphate + L-Glutamine (R00253, EC 6.3.1.2). Catalysed by glutamine synthetase: glnA (M0R88_05135).
- L-Glutamine + 2-Oxoglutarate => L-Glutamate. 2 L-Glutamate + 2 Oxidized ferredoxin <=> L-Glutamine + 2-Oxoglutarate + 2 Reduced ferredoxin + 2 H+ (R00021, EC 1.4.7.1). Catalysed by glutamate synthase (ferredoxin): gltB (M0R88_13050).
- Acetate => Acetyl-CoA. ATP + Acetate + CoA <=> AMP + Diphosphate + Acetyl-CoA (R00235, EC 6.2.1.1). Catalysed by acetyl-CoA synthetase: M0R88_08760, acs (M0R88_08770), M0R88_11785, acs (M0R88_13890), M0R88_14895, M0R88_17680.
- N-Formylderivatives => Formate. 10-Formyltetrahydrofolate + H2O <=> Formate + Tetrahydrofolate (R00944, EC 3.5.1.10). Catalysed by formyltetrahydrofolate deformylase: M0R88_03765.

[Compounds on the reference map, across all species]
Oxygen; CO2; Ammonia; Pyruvate; Acetyl-CoA; L-Glutamate; 2-Oxoglutarate; Hydrogen peroxide; Acetate; Oxaloacetate; Glycine; Succinate; Glyoxylate; L-Aspartate; Formate; L-Glutamine; L-Serine; Succinyl-CoA; Propanoyl-CoA; Glycerone phosphate; Butanoyl-CoA; (S)-Malate; Citrate; Glycolate; Hydroxypyruvate; 3-Phospho-D-glycerate; Oxalate; D-Glycerate; Glycolaldehyde; Isocitrate; Oxalyl-CoA; Acetoacetyl-CoA; cis-Aconitate; meso-Tartaric acid; 2-Phospho-D-glycerate; (S)-Methylmalonyl-CoA; Formyl-CoA; Crotonoyl-CoA; Pentanoyl-CoA; (R,R)-Tartaric acid; Dihydroxyfumarate; 2-Phosphoglycolate; 4-Hydroxy-2-oxoglutarate; 2-Hydroxy-3-oxopropanoate; D-Ribulose 1,5-bisphosphate; (R)-Methylmalonyl-CoA; Ethylene glycol; Mesaconate; 3-Ethylmalate; 3-Oxalomalate; 3-Propylmalate; Formyl phosphate; 2-Hydroxy-3-oxoadipate; 2-Hydroxy-3-oxosuccinate; trans-2,3-Epoxysuccinate; (R)-3-Hydroxybutanoyl-CoA; L-threo-3-Methylaspartate; L-Malyl-CoA; Iminoaspartate; L-erythro-3-Methylmalyl-CoA; 2-Methylfumaryl-CoA; N-Formylderivatives; (2S)-Ethylmalonyl-CoA; (2S)-Methylsuccinyl-CoA; D-erythro-3-Hydroxyaspartate; (2R)-Ethylmalonyl-CoA; D-Ribulose 1-phosphate

[Modules complete in this genome]
- Propanoyl-CoA metabolism, propanoyl-CoA => succinyl-CoA (M00741)
- Glycine cleavage system (M00621)

[Related pathways]
- Glycolysis / Gluconeogenesis; Citrate cycle (TCA cycle); Pentose phosphate pathway; Ascorbate and aldarate metabolism; Fatty acid degradation; Purine metabolism; Alanine, aspartate and glutamate metabolism; Glycine, serine and threonine metabolism; Cysteine and methionine metabolism; Pyruvate metabolism; Carbon fixation by Calvin cycle; Vitamin B6 metabolism; Nitrogen metabolism
